IMP biosynthesis via salvage pathway in Enterococcus ureasiticus

Class: Purine metabolism. Proteins placed by automatic annotation (unreviewed entries).

Sub-pathway: IMP from hypoxanthine
Step 1 of 1: hypoxanthine phosphoribosyltransferase (EC 2.4.2.8). Genes: BCR21_16125 (A0A1E5G7G7)
  IMP + diphosphate = hypoxanthine + 5-phospho-alpha-D-ribose 1-diphosphate [RHEA:17973]
  GMP + diphosphate = guanine + 5-phospho-alpha-D-ribose 1-diphosphate [RHEA:25424]
